Aminoacyl-tRNA biosynthesis - Aquabacterium sp. J223
KEGG pathway aqj00970
Organism: Aquabacterium sp. J223 (Prokaryotes > Bacteria > Betaproteobacteria > Aquabacterium)
Projected from a reference pathway through KEGG orthologs, so not all of it need apply to this organism.
Only part of this genome's gene assignments is listed here.
Class: Genetic Information Processing > Translation

Genes
  LRS07_09450: tRNA-Cys [K14222]
